SWI/SNF chromatin remodelers

Organism: Sus scrofa
Source: Reactome R-SSC-9932451

Inferred computationally, by protein orthology, from the curated human pathway; names of forms and residue numbers follow that pathway's proteins.

PMID: 35477757, 25241744, 32958894, 30397315, 32001526, 12419247, 30343899, 38081975, 32303701, 19279220, 26601204, 39511190, 36496390, 19279218, 29374058, 17640523, 33053319, 23644491, 37031881

Part of: ATP-dependent chromatin remodelers
Child pathways:
- Formation of the canonical BAF (cBAF) complex
- Formation of the embryonic stem cell BAF (esBAF) complex
- Formation of the polybromo-BAF (pBAF) complex
- Formation of the non-canonical BAF (ncBAF) complex

Participating genes (sub-pathways included) (27): ACTB, ACTL6A, ARID1A, ARID1B, BCL11A, BCL11B, BCL7A, BCL7B, BCL7C, BICRA, BICRAL, BRD7, BRD9, DPF1, DPF2, DPF3, PBRM1, SMARCA4, SMARCB1, SMARCC1, SMARCC2, SMARCD1, SMARCD2, SMARCD3, SMARCE1, SS18, SS18L1